One subsystem of EMBL GEMs Buchnera aphidicola str Sg Schizaphis graminum, a genome-scale metabolic model of Buchnera aphidicola str Sg Schizaphis graminum: 137 reactions and 9 genes.
The model file names no subsystems; reactions are grouped by the subsystem or pathway that their identifiers have in BiGG, VMH, KEGG or MetaCyc, so a group may be only a fragment of its pathway.

- 1,2-Diacyl-sn-glycerol (dioctadec-11-enoyl, n-C18:1) [periplasm] => 1,2-Diacyl-sn-glycerol (dioctadec-11-enoyl, n-C18:1) [cytosol]. 1,2 diacylglycerol transport via flipping (periplasm to cytoplasm, n-C18:1), no gene assigned.
- (R)-Propane-1,2-diol [periplasm] <=> (R)-Propane-1,2-diol [cytosol]. (R)-Propane-1,2-diol facilitated transport (periplasm), no gene assigned.
- (S)-Propane-1,2-diol [periplasm] <=> (S)-Propane-1,2-diol [cytosol]. (S)-Propane-1,2-diol facilitated transport (periplasm), encoded by WP_011053818.1.
- 2-octadec-11-enoyl-sn-glycerol 3-phosphate [periplasm] => 2-octadec-11-enoyl-sn-glycerol 3-phosphate [cytosol]. 2-Acyl-sn-glycero-3-phosphatidate (n-C18:1) transporter via facilitated diffusion (periplasm), no gene assigned.
- 2-Acyl-sn-glycero-3-phosphoethanolamine (n-C12:0) [periplasm] => 2-Acyl-sn-glycero-3-phosphoethanolamine (n-C12:0) [cytosol]. 2-Acyl-sn-glycero-3-phosphoethanolamine (n-C12:0) transporter via facilitated diffusion (periplasm), no gene assigned.
- 2-Acyl-sn-glycero-3-phosphoethanolamine (n-C14:0) [periplasm] => 2-Acyl-sn-glycero-3-phosphoethanolamine (n-C14:0) [cytosol]. 2-Acyl-sn-glycero-3-phosphoethanolamine (n-C14:0) transporter via facilitated diffusion (periplasm), no gene assigned.
- 2-Acyl-sn-glycero-3-phosphoethanolamine (n-C16:0) [periplasm] => 2-Acyl-sn-glycero-3-phosphoethanolamine (n-C16:0) [cytosol]. 2-Acyl-sn-glycero-3-phosphoethanolamine (n-C16:0) transporter via facilitated diffusion (periplasm), no gene assigned.
- 2-Acyl-sn-glycero-3-phosphoethanolamine (n-C16:1) [periplasm] => 2-Acyl-sn-glycero-3-phosphoethanolamine (n-C16:1) [cytosol]. 2-Acyl-sn-glycero-3-phosphoethanolamine (n-C16:1) transporter via facilitated diffusion (periplasm), no gene assigned.
- 2-Acyl-sn-glycero-3-phosphoethanolamine (n-C18:0) [periplasm] => 2-Acyl-sn-glycero-3-phosphoethanolamine (n-C18:0) [cytosol]. 2-Acyl-sn-glycero-3-phosphoethanolamine (n-C18:0) transporter via facilitated diffusion (periplasm), no gene assigned.
- 2-Acyl-sn-glycero-3-phosphoethanolamine (n-C18:1) [periplasm] => 2-Acyl-sn-glycero-3-phosphoethanolamine (n-C18:1) [cytosol]. 2-Acyl-sn-glycero-3-phosphoethanolamine (n-C18:1) transporter via facilitated diffusion (periplasm), no gene assigned.
- 2-Acyl-sn-glycero-3-phosphoglycerol (n-C12:0) [periplasm] => 2-Acyl-sn-glycero-3-phosphoglycerol (n-C12:0) [cytosol]. 2-Acyl-sn-glycero-3-phosphoglycerol (n-C12:0) transporter via facilitated diffusion (periplasm), no gene assigned.
- 2-Acyl-sn-glycero-3-phosphoglycerol (n-C14:0) [periplasm] => 2-Acyl-sn-glycero-3-phosphoglycerol (n-C14:0) [cytosol]. 2-Acyl-sn-glycero-3-phosphoglycerol (n-C14:0) transporter via facilitated diffusion (periplasm), no gene assigned.
- 2-Acyl-sn-glycero-3-phosphoglycerol (n-C14:1) [periplasm] => 2-Acyl-sn-glycero-3-phosphoglycerol (n-C14:1) [cytosol]. 2-Acyl-sn-glycero-3-phosphoglycerol (n-C14:1) transporter via facilitated diffusion (periplasm), no gene assigned.
- 2-Acyl-sn-glycero-3-phosphoglycerol (n-C16:0) [periplasm] => 2-Acyl-sn-glycero-3-phosphoglycerol (n-C16:0) [cytosol]. 2-Acyl-sn-glycero-3-phosphoglycerol (n-C16:0) transporter via facilitated diffusion (periplasm), no gene assigned.
- 2-Acyl-sn-glycero-3-phosphoglycerol (n-C16:1) [periplasm] => 2-Acyl-sn-glycero-3-phosphoglycerol (n-C16:1) [cytosol]. 2-Acyl-sn-glycero-3-phosphoglycerol (n-C16:1) transporter via facilitated diffusion (periplasm), no gene assigned.
- Phosphate [cytosol] + D-Glycerate 2-phosphate [periplasm] => D-Glycerate 2-phosphate [cytosol] + Phosphate [periplasm]. D Glycerate 2 phosphate phosphate antiporter periplasm, no gene assigned.
- Phosphate [cytosol] + 3-Phospho-D-glycerate [periplasm] => 3-Phospho-D-glycerate [cytosol] + Phosphate [periplasm]. 3 Phospho D glycerate phosphate antiporter periplasm, no gene assigned.
- 5-Dehydro-D-gluconate [periplasm] + H+ [periplasm] <=> 5-Dehydro-D-gluconate [cytosol] + H+ [cytosol]. 5-Dehydro-D-gluconate transport via proton symport, reversible (periplasm), no gene assigned.
- 5-Methylthio-D-ribose [cytosol] + H+ [cytosol] => 5-Methylthio-D-ribose [periplasm] + H+ [periplasm]. 5-Methylthio-D-ribose transport via proton symport (periplasm), no gene assigned.
- Acetoacetate [periplasm] + H+ [periplasm] <=> Acetoacetate [cytosol] + H+ [cytosol]. Acetoacetate transport via proton symport  (periplasm), no gene assigned.
- Acetaldehyde [periplasm] <=> Acetaldehyde [cytosol]. Acetaldehyde reversible transport (periplasm), spontaneous (no gene).
- Phosphoenolpyruvate [cytosol] + N-Acetyl-D-glucosamine [periplasm] => N-Acetyl-D-glucosamine 6-phosphate [cytosol] + Pyruvate [cytosol]. N-Acetyl-D-glucosamine transport via PEP:Pyr PTS  (periplasm), encoded by (WP_011053597.1 and WP_011053599.1 and WP_011053865.1) or (WP_011053597.1 and WP_011053598.1 and WP_011053599.1 and WP_011053865.1).
- H+ [periplasm] + Pyruvate [periplasm] <=> H+ [cytosol] + Pyruvate [cytosol]. Pyruvate reversible transport via proton symport (periplasm), no gene assigned.
- O-Acetyl-L-serine [cytosol] => O-Acetyl-L-serine [periplasm]. O-Acetyl-L-serine export via facilitated transport, no gene assigned.
- Acetate [periplasm] + H+ [periplasm] <=> Acetate [cytosol] + H+ [cytosol]. Acetate reversible transport via proton symport (periplasm), no gene assigned.
- Adenine [periplasm] + H+ [periplasm] <=> Adenine [cytosol] + H+ [cytosol]. Adenine transport via proton symport (reversible) (periplasm), no gene assigned.
- Aminoimidazole-riboside [periplasm] <=> Aminoimidazole-riboside [cytosol]. Aminoimidazole riboside facilitated transport periplasm, no gene assigned.
- 2-Oxoglutarate [periplasm] + H+ [periplasm] <=> 2-Oxoglutarate [cytosol] + H+ [cytosol]. 2-oxoglutarate reversible transport via symport (periplasm), no gene assigned.
- L-Alanine [periplasm] + H+ [periplasm] => L-Alanine [cytosol] + H+ [cytosol]. L-alanine transport in via proton symport (periplasm), no gene assigned.
- Allantoin [periplasm] + H+ [periplasm] <=> Allantoin [cytosol] + H+ [cytosol]. Allantoin transport in via proton symport (periplasm), no gene assigned.
- L-Arabinose [periplasm] + H+ [periplasm] <=> L-Arabinose [cytosol] + H+ [cytosol]. L-arabinose transport via proton symport (periplasm), no gene assigned.
- L-Asparagine [periplasm] + H+ [periplasm] <=> L-Asparagine [cytosol] + H+ [cytosol]. L-asparagine reversible transport via proton symport (periplasm), no gene assigned.
- Beta-Alanine [periplasm] + H+ [periplasm] => Beta-Alanine [cytosol] + H+ [cytosol]. Beta-alanine transport in via proton symport (periplasm), no gene assigned.
- Butyrate (n-C4:0) [periplasm] + H+ [periplasm] <=> Butyrate (n-C4:0) [cytosol] + H+ [cytosol]. Butyrate transport via proton symport, reversible (periplasm), no gene assigned.
- ATP [cytosol] + H2O [cytosol] + Calcium [periplasm] => ADP [cytosol] + Calcium [cytosol] + H+ [cytosol] + Phosphate [cytosol]. Calcium transport via ABC system (periplasm) (EC 3.6.3.8), no gene assigned.
- ATP [cytosol] + H2O [cytosol] + Cys-Gly [periplasm] => ADP [cytosol] + Cys-Gly [cytosol] + H+ [cytosol] + Phosphate [cytosol]. L-Cysteinylglycine (Cys-Gly) transport via ABC system (periplasm), no gene assigned.
- Phosphoenolpyruvate [cytosol] + N,N'-diacetylchitobiose [periplasm] => Diacetylchitobiose-6-phosphate [cytosol] + Pyruvate [cytosol]. Chitobiose transport via PEP:Pyr PTS (periplasm), encoded by WP_011053598.1.
- Succinate [cytosol] + Citrate [periplasm] => Citrate [cytosol] + Succinate [periplasm]. Citrate transport via succinate antiport (periplasm), no gene assigned.
- Succinate [cytosol] + L-tartrate [periplasm] <=> L-tartrate [cytosol] + Succinate [periplasm]. Tartrate/succinate antiporter (periplasm), no gene assigned.
- CO2 [periplasm] <=> CO2 [cytosol]. CO2 transporter via diffusion (periplasm), spontaneous (no gene).
- Co2+ [cytosol] + H+ [periplasm] + Potassium [periplasm] => H+ [cytosol] + Potassium [cytosol] + Co2+ [periplasm]. Cobalt transport out via proton antiporter (periplasm), no gene assigned.
- Cytosine [periplasm] + H+ [periplasm] => Cytosine [cytosol] + H+ [cytosol]. Cytosine transport in via proton symport (periplasm), no gene assigned.
- ATP [cytosol] + H2O [cytosol] + L-Cysteine [periplasm] => ADP [cytosol] + L-Cysteine [cytosol] + H+ [cytosol] + Phosphate [cytosol]. L-cysteine uptake via ABC system (periplasm) (EC 3.6.3.21), no gene assigned.
- ATP [cytosol] + H2O [cytosol] + Meso-2,6-Diaminoheptanedioate [periplasm] => Meso-2,6-Diaminoheptanedioate [cytosol] + ADP [cytosol] + H+ [cytosol] + Phosphate [cytosol]. M-diaminopimelic acid ABC transport (periplasm), no gene assigned.
- H+ [periplasm] + D Arabinose [periplasm] => H+ [cytosol] + D Arabinose [cytosol]. D-arabinose transport via proton symport (periplasm), no gene assigned.
- 2-Dehydro-3-deoxy-D-gluconate [periplasm] + H+ [periplasm] <=> 2-Dehydro-3-deoxy-D-gluconate [cytosol] + H+ [cytosol]. 2-dehydro-3-deoxy-D-gluconate transport via proton symport, reversible (periplasm), no gene assigned.
- Dihydroxyacetone [periplasm] <=> Dihydroxyacetone [cytosol]. Dihydroxyacetone transport via facilitated diffusion (periplasm), no gene assigned.
- H+ [periplasm] + D-Lactate [periplasm] <=> H+ [cytosol] + D-Lactate [cytosol]. D-lactate transport via proton symport (periplasm), no gene assigned.
- H+ [periplasm] + Deoxyribose [periplasm] <=> H+ [cytosol] + Deoxyribose [cytosol]. Deoxy D ribose transport via proton symport periplasm, no gene assigned.
- Ethanol [periplasm] <=> Ethanol [cytosol]. Ethanol reversible transport via diffusion (periplasm), spontaneous (no gene).
- 2 Phosphate [cytosol] + D-Fructose 6-phosphate [periplasm] => D-Fructose 6-phosphate [cytosol] + 2 Phosphate [periplasm]. Fructose-6-phosphate transport via phosphate antiport (periplasm), no gene assigned.
- Formaldehyde [periplasm] <=> Formaldehyde [cytosol]. Formaldehyde transport via diffusion (periplasm), spontaneous (no gene).
- GTP [cytosol] + H2O [cytosol] + Fe2+ [periplasm] => Fe2+ [cytosol] + GDP [cytosol] + H+ [cytosol] + Phosphate [cytosol]. Iron (II) transport via ABC system (GTP) (periplasm), encoded by WP_011053895.1.
- GTP [cytosol] + H2O [cytosol] + Fe3+ [periplasm] => Fe3+ [cytosol] + GDP [cytosol] + H+ [cytosol] + Phosphate [cytosol]. Iron (III) transport via ABC system (GTP) (periplasm), encoded by WP_011053895.1.
- Formamide [cytosol] <=> Formamide [periplasm]. Formamide transport, no gene assigned.
- Formate [cytosol] => Formate [periplasm]. Formate transport via diffusion (cytoplasm to periplasm), no gene assigned.
- D-Fructuronate [periplasm] + H+ [periplasm] <=> D-Fructuronate [cytosol] + H+ [cytosol]. D-fructuronate transport via proton symport, reversible (periplasm), no gene assigned.
- L-Fucose [periplasm] + H+ [periplasm] <=> L-Fucose [cytosol] + H+ [cytosol]. L-fucose transport via proton symport (periplasm), no gene assigned.
- Fumarate [periplasm] + 2 H+ [periplasm] => Fumarate [cytosol] + 2 H+ [cytosol]. Fumarate transport via proton symport (2 H) (periplasm), no gene assigned.
- 2 Phosphate [cytosol] + D-Glucose 6-phosphate [periplasm] => D-Glucose 6-phosphate [cytosol] + 2 Phosphate [periplasm]. Glucose-6-phosphate transport via phosphate antiport (periplasm), no gene assigned.
- D-Galactarate [periplasm] + H+ [periplasm] <=> D-Galactarate [cytosol] + H+ [cytosol]. D-galactarte transport via proton symport, reversible (periplasm), no gene assigned.
- Phosphoenolpyruvate [cytosol] + Galactitol [periplasm] => Galactitol 1-phosphate [cytosol] + Pyruvate [cytosol]. Galactitol transport via PEP:Pyr PTS (periplasm), no gene assigned.
- D-Galacturonate [periplasm] + H+ [periplasm] <=> D-Galacturonate [cytosol] + H+ [cytosol]. D-galacturonate transport via proton symport, reversible (periplasm), no gene assigned.
- 2 Phosphate [cytosol] + D-Glucosamine 6-phosphate [periplasm] => D-Glucosamine 6-phosphate [cytosol] + 2 Phosphate [periplasm]. D-Glucosamine 6-phosphate transport via phosphate antiport (periplasm), no gene assigned.
- Phosphoenolpyruvate [cytosol] + D-Glucosamine [periplasm] => D-Glucosamine 6-phosphate [cytosol] + Pyruvate [cytosol]. D-glucosamine transport via PEP:Pyr PTS (periplasm), no gene assigned.
- D-Gluconate [periplasm] + H+ [periplasm] <=> D-Gluconate [cytosol] + H+ [cytosol]. D-gluconate transport via proton symport, reversible (periplasm), no gene assigned.
- Phosphoenolpyruvate [cytosol] + D-Glucose [periplasm] => D-Glucose 6-phosphate [cytosol] + Pyruvate [cytosol]. D-glucose transport via PEP:Pyr PTS (periplasm), encoded by (WP_011053597.1 and WP_011053599.1) or (WP_011053597.1 and WP_011053599.1 and WP_011053865.1) or (WP_011053597.1 and WP_011053598.1 and WP_011053599.1 and WP_011053865.1).
- D-Glucarate [periplasm] + H+ [periplasm] <=> D-Glucarate [cytosol] + H+ [cytosol]. D-glucarate transport via proton symport, reversible (periplasm), no gene assigned.
- ATP [cytosol] + H2O [cytosol] + L-Glutamine [periplasm] => ADP [cytosol] + L-Glutamine [cytosol] + H+ [cytosol] + Phosphate [cytosol]. L-glutamine transport via ABC system (periplasm) (EC 3.6.3.21), no gene assigned.
- 4-Aminobutanoate [cytosol] + L-Glutamate [periplasm] <=> L-Glutamate [cytosol] + 4-Aminobutanoate [periplasm]. 4-aminobutyrate/glutamate antiport (periplasm), no gene assigned.
- D-Glyceraldehyde [periplasm] <=> D-Glyceraldehyde [cytosol]. Glyceraldehyde facilitated diffusion (periplasm), encoded by WP_011053818.1.
- Glycine betaine [periplasm] + H+ [periplasm] => Glycine betaine [cytosol] + H+ [cytosol]. Glycine betaine transport via proton symport (periplasm), no gene assigned.
- ATP [cytosol] + H2O [cytosol] + Glycerol 2-phosphate [periplasm] => ADP [cytosol] + Glycerol 2-phosphate [cytosol] + H+ [cytosol] + Phosphate [cytosol]. Sn-Glycerol 2-phosphate transport via ABC system (periplasm), no gene assigned.
- (R)-Glycerate [periplasm] + H+ [periplasm] <=> (R)-Glycerate [cytosol] + H+ [cytosol]. D-glycerate transport via proton symport, reversible (periplasm), no gene assigned.
- Glycolate [periplasm] + H+ [periplasm] <=> Glycolate [cytosol] + H+ [cytosol]. Glycolate transport via proton symport, reversible (periplasm), no gene assigned.
- Glycerol [cytosol] <=> Glycerol [periplasm]. Glycerol transport via channel (periplasm), encoded by WP_011053818.1 (can also be spontaneous).
- Glycine [periplasm] + H+ [periplasm] => Glycine [cytosol] + H+ [cytosol]. Glycine transport in via proton symport (periplasm), no gene assigned.
- ATP [cytosol] + Reduced glutathione [cytosol] + H2O [cytosol] => ADP [cytosol] + H+ [cytosol] + Phosphate [cytosol] + Reduced glutathione [periplasm]. Glutathione export via ABC system (cytoplasm to periplasm), encoded by WP_011053975.1.
- H+ [periplasm] + L-gulonate [periplasm] <=> H+ [cytosol] + L-gulonate [cytosol]. L-gulonate transport, no gene assigned.
- H2O [periplasm] <=> H2O [cytosol]. H2O transport via diffusion (periplasm), spontaneous (no gene).
- Hydrogen sulfide [cytosol] => Hydrogen sulfide [periplasm]. H2s transport (periplasm), spontaneous (no gene).
- H2 [periplasm] <=> H2 [cytosol]. Hydrogen transport diffusion (periplasm), spontaneous (no gene).
- 3-hydroxycinnamic acid [periplasm] + H+ [periplasm] <=> 3-hydroxycinnamic acid [cytosol] + H+ [cytosol]. 3-hydroxycinnamic acid transport via proton symport, reversible (periplasm), no gene assigned.
- H+ [periplasm] + L-Histidine [periplasm] <=> H+ [cytosol] + L-Histidine [cytosol]. L-histidine reversible transport via proton symport (periplasm), no gene assigned.
- L-Homoserine [cytosol] + H+ [periplasm] => H+ [cytosol] + L-Homoserine [periplasm]. L-homoserineserine efflux via proton symport, no gene assigned.
- 3-(3-hydroxy-phenyl)propionate [periplasm] + H+ [periplasm] <=> 3-(3-hydroxy-phenyl)propionate [cytosol] + H+ [cytosol]. 3-(3-hydroxyphenyl)propionate transport via proton symport, reversible (periplasm), no gene assigned.
- Hypoxanthine [periplasm] <=> Hypoxanthine [cytosol]. Hypoxanthine transport (periplasm), no gene assigned.
- H+ [periplasm] + Isocitrate [periplasm] <=> H+ [cytosol] + Isocitrate [cytosol]. ICITt kt, no gene assigned.
- H+ [periplasm] + L-Idonate [periplasm] <=> H+ [cytosol] + L-Idonate [cytosol]. L-idonate transport via proton symport, reversible (periplasm) (EC 3.6.3), no gene assigned.
- H+ [periplasm] + L-Isoleucine [periplasm] <=> H+ [cytosol] + L-Isoleucine [cytosol]. L-isoleucine reversible transport via proton symport (periplasm), no gene assigned.
- H+ [periplasm] + Indole [periplasm] <=> H+ [cytosol] + Indole [cytosol]. Indole transport via proton symport, reversible (periplasm), no gene assigned.
- H+ [periplasm] + Lactose [periplasm] <=> H+ [cytosol] + Lactose [cytosol]. Lactose transport via proton symport (periplasm), no gene assigned.
- H+ [periplasm] + L-Leucine [periplasm] <=> H+ [cytosol] + L-Leucine [cytosol]. L-leucine reversible transport via proton symport (periplasm), no gene assigned.
- H+ [periplasm] + L-Lactate [periplasm] <=> H+ [cytosol] + L-Lactate [cytosol]. L-lactate reversible transport via proton symport (periplasm), no gene assigned.
- H+ [periplasm] + L-Lysine [periplasm] => H+ [cytosol] + L-Lysine [cytosol]. L-lysine transport in via proton symport (periplasm), no gene assigned.
- Methanol [periplasm] <=> Methanol [cytosol]. Methanol reversible transport via diffusion (periplasm), spontaneous (no gene).
- ATP [cytosol] + H2O [cytosol] + L-Methionine [periplasm] => ADP [cytosol] + H+ [cytosol] + L-Methionine [cytosol] + Phosphate [cytosol]. L-methionine transport via ABC system (periplasm), no gene assigned.
- Phosphoenolpyruvate [cytosol] + D-Mannitol [periplasm] => D-Mannitol 1-phosphate [cytosol] + Pyruvate [cytosol]. Mannitol transport via PEP:Pyr PTS (periplasm), encoded by (WP_011053599.1 and WP_011054056.1) or (WP_011053598.1 and WP_011053599.1 and WP_011054056.1).
- H+ [periplasm] + Mn2+ [periplasm] => H+ [cytosol] + Mn2+ [cytosol]. Manganese (Mn+2) transport in via proton symport (periplasm), no gene assigned.
- Nicotinate [periplasm] => Nicotinate [cytosol]. Nicotinic acid uptake (periplasm), no gene assigned.
- NMN [periplasm] => NMN [cytosol]. NMN permease (periplasm), no gene assigned.
- 2 H+ [periplasm] + Orotate [periplasm] => 2 H+ [cytosol] + Orotate [cytosol]. Orotate transport via proton symport (2 H) (periplasm), no gene assigned.
- ATP [cytosol] + H2O [cytosol] + 1,2-dioctadecanoyl-sn-glycerol 3-phosphate [cytosol] => ADP [cytosol] + H+ [cytosol] + Phosphate [cytosol] + 1,2-dioctadecanoyl-sn-glycerol 3-phosphate [periplasm]. Phosphatidate transport via ABC system (n-C18:0, periplasm), encoded by WP_011053974.1.
- ATP [cytosol] + H2O [cytosol] + 1,2-dioctadec-11-enoyl-sn-glycerol 3-phosphate [cytosol] => ADP [cytosol] + H+ [cytosol] + Phosphate [cytosol] + 1,2-dioctadec-11-enoyl-sn-glycerol 3-phosphate [periplasm]. Phosphatidate transport via ABC system (n-C18:1, periplasm), encoded by WP_011053974.1.
- H+ [periplasm] + Phenylacetaldehyde [periplasm] <=> H+ [cytosol] + Phenylacetaldehyde [cytosol]. Phenylacetaldehyde reversible transport via proton symport (periplasm), no gene assigned.
- Sodium [periplasm] + Phenylacetic acid [periplasm] <=> Sodium [cytosol] + Phenylacetic acid [cytosol]. Phenylacetic acid transport via sodium symport MSF, no gene assigned.
- ATP [cytosol] + H2O [cytosol] + Phosphatidylethanolamine (didodecanoyl, n-C12:0) [cytosol] => ADP [cytosol] + H+ [cytosol] + Phosphate [cytosol] + Phosphatidylethanolamine (didodecanoyl, n-C12:0) [periplasm]. Phosphatidylethanolamine transport via ABC system (n-C12:0, periplasm), encoded by WP_011053974.1.
- ATP [cytosol] + H2O [cytosol] + Phosphatidylethanolamine (ditetradecanoyl, n-C14:0) [cytosol] => ADP [cytosol] + H+ [cytosol] + Phosphate [cytosol] + Phosphatidylethanolamine (ditetradecanoyl, n-C14:0) [periplasm]. Phosphatidylethanolamine transport via ABC system (n-C14:0, periplasm), encoded by WP_011053974.1.
- ATP [cytosol] + H2O [cytosol] + Phosphatidylethanolamine (dihexadecanoyl, n-C16:0) [cytosol] => ADP [cytosol] + H+ [cytosol] + Phosphate [cytosol] + Phosphatidylethanolamine (dihexadecanoyl, n-C16:0) [periplasm]. Phosphatidylethanolamine transport via ABC system (n-C16:0, periplasm), encoded by WP_011053974.1.
- ATP [cytosol] + H2O [cytosol] + Phosphatidylethanolamine (dihexadec-9enoyl, n-C16:1) [cytosol] => ADP [cytosol] + H+ [cytosol] + Phosphate [cytosol] + Phosphatidylethanolamine (dihexadec-9enoyl, n-C16:1) [periplasm]. Phosphatidylethanolamine transport via ABC system (n-C16:1, periplasm), encoded by WP_011053974.1.
- ATP [cytosol] + H2O [cytosol] + Phosphatidylethanolamine (dioctadecanoyl, n-C18:0) [cytosol] => ADP [cytosol] + H+ [cytosol] + Phosphate [cytosol] + Phosphatidylethanolamine (dioctadecanoyl, n-C18:0) [periplasm]. Phosphatidylethanolamine transport via ABC system (n-C18:0, periplasm), encoded by WP_011053974.1.
- ATP [cytosol] + H2O [cytosol] + Phosphatidylethanolamine (dioctadec-11-enoyl, n-C18:1) [cytosol] => ADP [cytosol] + H+ [cytosol] + Phosphate [cytosol] + Phosphatidylethanolamine (dioctadec-11-enoyl, n-C18:1) [periplasm]. Phosphatidylethanolamine transport via ABC system (n-C18:1, periplasm), encoded by WP_011053974.1.
- ATP [cytosol] + H2O [cytosol] + Phosphatidylglycerol (didodecanoyl, n-C12:0) [cytosol] => ADP [cytosol] + H+ [cytosol] + Phosphate [cytosol] + Phosphatidylglycerol (didodecanoyl, n-C12:0) [periplasm]. Phosphatidylglycerol transport via ABC system (n-C12:0, periplasm), encoded by WP_011053974.1.
- ATP [cytosol] + H2O [cytosol] + Phosphatidylglycerol (ditetradecanoyl, n-C14:0) [cytosol] => ADP [cytosol] + H+ [cytosol] + Phosphate [cytosol] + Phosphatidylglycerol (ditetradecanoyl, n-C14:0) [periplasm]. Phosphatidylglycerol transport via ABC system (n-C14:0, periplasm), encoded by WP_011053974.1.
- ATP [cytosol] + H2O [cytosol] + Phosphatidylglycerol (ditetradec-7-enoyl, n-C14:1) [cytosol] => ADP [cytosol] + H+ [cytosol] + Phosphate [cytosol] + Phosphatidylglycerol (ditetradec-7-enoyl, n-C14:1) [periplasm]. Phosphatidylglycerol transport via ABC system (n-C14:1, periplasm), encoded by WP_011053974.1.
- ATP [cytosol] + H2O [cytosol] + Phosphatidylglycerol (dihexadecanoyl, n-C16:0) [cytosol] => ADP [cytosol] + H+ [cytosol] + Phosphate [cytosol] + Phosphatidylglycerol (dihexadecanoyl, n-C16:0) [periplasm]. Phosphatidylglycerol transport via ABC system (n-C16:0, periplasm), encoded by WP_011053974.1.
- ATP [cytosol] + H2O [cytosol] + Phosphatidylglycerol (dihexadec-9-enoyl, n-C16:1) [cytosol] => ADP [cytosol] + H+ [cytosol] + Phosphate [cytosol] + Phosphatidylglycerol (dihexadec-9-enoyl, n-C16:1) [periplasm]. Phosphatidylglycerol transport via ABC system (n-C16:1, periplasm), encoded by WP_011053974.1.
- ATP [cytosol] + H2O [cytosol] + Phosphatidylglycerol (dioctadecanoyl, n-C18:0) [cytosol] => ADP [cytosol] + H+ [cytosol] + Phosphate [cytosol] + Phosphatidylglycerol (dioctadecanoyl, n-C18:0) [periplasm]. Phosphatidylglycerol transport via ABC system (n-C18:0, periplasm), encoded by WP_011053974.1.
- ATP [cytosol] + H2O [cytosol] + Phosphatidylglycerol (dioctadec-11-enoyl, n-C18:1) [cytosol] => ADP [cytosol] + H+ [cytosol] + Phosphate [cytosol] + Phosphatidylglycerol (dioctadec-11-enoyl, n-C18:1) [periplasm]. Phosphatidylglycerol transport via ABC system (n-C18:1, periplasm), encoded by WP_011053974.1.
- H+ [periplasm] + L-Phenylalanine [periplasm] <=> H+ [cytosol] + L-Phenylalanine [cytosol]. L-phenylalanine reversible transport via proton symport (periplasm), no gene assigned.
- Propanal [cytosol] <=> Propanal [periplasm]. Propanal transport via channel (periplasm), no gene assigned.
- H+ [periplasm] + Propionate (n-C3:0) [periplasm] => H+ [cytosol] + Propionate (n-C3:0) [cytosol]. H+/Propionate symporter (periplasm), no gene assigned.
- H+ [periplasm] + Phenylpropanoate [periplasm] <=> H+ [cytosol] + Phenylpropanoate [cytosol]. 3-phenylpropionate transport via proton symport, reversible (periplasm), no gene assigned.
- ATP [cytosol] + H2O [cytosol] + L-Prolinylglycine [periplasm] => ADP [cytosol] + H+ [cytosol] + Phosphate [cytosol] + L-Prolinylglycine [cytosol]. L-Prolinylglycine (Pro-Gly) transport via ABC system (periplasm), no gene assigned.
- H+ [periplasm] + L-Proline [periplasm] <=> H+ [cytosol] + L-Proline [cytosol]. L-proline reversible transport via proton symport (periplasm), no gene assigned.
- H+ [periplasm] + Shikimate [periplasm] => H+ [cytosol] + Shikimate [cytosol]. Shikimate transport in via proton symport (periplasm), no gene assigned.
- Spermidine [cytosol] + H+ [periplasm] => H+ [cytosol] + Spermidine [periplasm]. Spermidine transport out via proton antiport (periplasm), no gene assigned.
- D-tartrate [periplasm] <=> D-tartrate [cytosol]. D Tartrate facilitated transport periplasm, no gene assigned.
- ATP [cytosol] + H2O [cytosol] + Thiamin [periplasm] => ADP [cytosol] + H+ [cytosol] + Phosphate [cytosol] + Thiamin [cytosol]. Thiamine transport via ABC system (periplasm), no gene assigned.
- H+ [periplasm] + Thymidine [periplasm] <=> H+ [cytosol] + Thymidine [cytosol]. Thymidine transport in via proton symport (periplasm), no gene assigned.
- Thymine [cytosol] + H+ [periplasm] => H+ [cytosol] + Thymine [periplasm]. Thymine transport out via proton antiport (periplasm), no gene assigned.
- H+ [periplasm] + L-Tryptophan [periplasm] <=> H+ [cytosol] + L-Tryptophan [cytosol]. L-tryptophan reversible transport via proton symport (periplasm), no gene assigned.
- Urea [periplasm] <=> Urea [cytosol]. Urea transport via facilitate diffusion (periplasm), encoded by WP_011053818.1.
- H+ [periplasm] + L-Valine [periplasm] <=> H+ [cytosol] + L-Valine [cytosol]. L-valine reversible transport via proton symport (periplasm), no gene assigned.
- Xanthine [periplasm] <=> Xanthine [cytosol]. Xanthine reversible transport (periplasm), no gene assigned.
- Ornithine [cytosol] + L-Arginine [periplasm] <=> L-Arginine [cytosol] + Ornithine [periplasm]. Arginine/ornithine antiporter (periplasm), no gene assigned.
- L-Arginine [cytosol] + H+ [periplasm] => H+ [cytosol] + L-Arginine [periplasm]. L-arginine transport out via proton antiport (cytoplasm to periplasm), no gene assigned.

Subsystem: Transport, Inner Membrane